EMBL GEMs Monashia flava MUSC 78: Fructose and mannose metabolism
Organism: Monashia flava MUSC 78
3 reactions and 4 genes.
The model file names no subsystems; reactions are grouped by the subsystem or pathway that their identifiers have in BiGG, VMH, KEGG or MetaCyc, so a group may be only a fragment of its pathway.

- D-Fructose 1-phosphate <-> Dihydroxyacetone phosphate + D-Glyceraldehyde in the cytosol. D Fructose 1 phosphate D glyceraldehyde 3 phosphate lyase (EC 4.1.2.13), encoded by WP_076263653.1.
- GTP + H+ + D-Mannose 1-phosphate -> GDP-D-mannose + Diphosphate in the cytosol. Mannose 1 phosphate guanylyltransferase (EC 2.7.7.13), encoded by WP_076259335.1 or WP_076259403.1.
- Nicotinamide adenine dinucleotide + D-Sorbitol -> D-Fructose + H+ + Nicotinamide adenine dinucleotide - reduced in the cytosol. D sorbitol dehydrogenase  D fructose producing (EC 1.1.1.15), encoded by WP_076262043.1.